A KEGG organism pathway
Organism: Shigella boydii CDC 3083-94 (serotype 18) (Prokaryotes > Bacteria > Enterobacteria > Shigella)
Projected from a reference pathway through KEGG orthologs, so not all of it need apply to this organism.

Reactions:
* L-Tryptophan => Indole. L-Tryptophan + H2O <=> Indole + Pyruvate + Ammonia (R00673, EC 4.1.99.1). Catalysed by tryptophanase: tnaA (SbBS512_E4214).
* 3-Hydroxyanthranilate => Cinnavalininate. 2 3-Hydroxyanthranilate + 4 Oxygen <=> Cinnavalininate + 2 Superoxide + 2 Hydrogen peroxide + 2 H+ (R02670, EC 1.11.1.21). Catalysed by catalase-peroxidase: katG (SbBS512_E4429).
* 2-Oxoadipate => Glutaryl-CoA. 2-Oxoadipate + CoA + NAD+ <=> Glutaryl-CoA + CO2 + NADH + H+ (R01933, EC 1.2.1.-). Catalysed by dihydrolipoyl dehydrogenase: lpdA (SbBS512_E0109); 2-oxoglutarate dehydrogenase E2 component (dihydrolipoamide succinyltransferase): sucB (SbBS512_E0646).
* Crotonoyl-CoA => (S)-3-Hydroxybutanoyl-CoA. (S)-3-Hydroxybutanoyl-CoA <=> Crotonoyl-CoA + H2O (R03026, EC 4.2.1.17). Catalysed by 3-hydroxyacyl-CoA dehydrogenase / enoyl-CoA hydratase / 3-hydroxybutyryl-CoA epimerase: fadJ (SbBS512_E2721); 3-hydroxyacyl-CoA dehydrogenase / enoyl-CoA hydratase / 3-hydroxybutyryl-CoA epimerase / enoyl-CoA isomerase: fadB (SbBS512_E4316).
* (S)-3-Hydroxybutanoyl-CoA => Acetoacetyl-CoA. (S)-3-Hydroxybutanoyl-CoA + NAD+ <=> Acetoacetyl-CoA + NADH + H+ (R01975, EC 1.1.1.35). Catalysed by 3-hydroxyacyl-CoA dehydrogenase / enoyl-CoA hydratase / 3-hydroxybutyryl-CoA epimerase: fadJ; 3-hydroxyacyl-CoA dehydrogenase / enoyl-CoA hydratase / 3-hydroxybutyryl-CoA epimerase / enoyl-CoA isomerase: fadB.
* Acetoacetyl-CoA => Acetyl-CoA. 2 Acetyl-CoA <=> CoA + Acetoacetyl-CoA (R00238, EC 2.3.1.9). Catalysed by acetyl-CoA C-acetyltransferase: SbBS512_E3016.

The pathway described above: Tryptophan metabolism - Shigella boydii CDC 3083-94 (serotype 18)
KEGG pathway sbc00380
Class: Metabolism > Amino acid metabolism
